Pyruvate oxidation in Mesoflavibacter profundi YC1039

Genome GCF_014764305.1 (Bacteroidota); 4 of 10 orthologous groups present.

- AcoB, Pyruvate/2-oxoglutarate/acetoin dehydrogenase complex, dehydrogenase (E1) component, beta subunit (COG0022; EC 1.2.4.1): IFB02_RS07855 (WP_106687824.1, 325 aa), IFB02_RS10915 (WP_191072759.1, 803 aa), IFB02_RS12450 (WP_191072823.1, 658 aa)
- AceF, Pyruvate/2-oxoglutarate dehydrogenase complex, dihydrolipoamide acyltransferase (E2) component (COG0508; EC 2.3.1.12): IFB02_RS01980 (WP_106688200.1, 550 aa), IFB02_RS07190 (WP_106687415.1, 415 aa), IFB02_RS09795 (WP_106687194.1, 437 aa)
- AcoA, TPP-dependent pyruvate or acetoin dehydrogenase subunit alpha (COG1071; EC 1.2.4.1): IFB02_RS01985 (WP_106688199.1, 332 aa), IFB02_RS10915 (WP_191072759.1, 803 aa), IFB02_RS12450 (WP_191072823.1, 658 aa)
- PorD, Pyruvate:ferredoxin oxidoreductase or related 2-oxoacid:ferredoxin oxidoreductase, delta subunit (COG1144; EC 1.2.7.1): IFB02_RS03770 (WP_106686845.1, 527 aa)
Not found in this genome: PorA (COG0674), PorB (COG1013), PorG (COG1014), PflD (COG1882), AceE (COG2609), PDC1 (COG3961)
